Pyridoxal 5'-phosphate biosynthesis in Candidatus Nitrosopumilus sediminis

Class: Cofactor biosynthesis. Proteins placed by automatic annotation (unreviewed entries).

Member: pyridoxal 5'-phosphate synthase (glutamine hydrolyzing) (EC 4.3.3.6); glutaminase (EC 3.5.1.2). Genes: pdxT (NSED_08150, K0BEH6)
  aldehydo-D-ribose 5-phosphate + D-glyceraldehyde 3-phosphate + L-glutamine = pyridoxal 5'-phosphate + L-glutamate + phosphate + 3 H2O + H(+) [RHEA:31507]
  L-glutamine + H2O = L-glutamate + NH4(+) [RHEA:15889]
